Isopentenyl diphosphate biosynthesis via DXP pathway in Quadrisphaera setariae

Class: Isoprenoid biosynthesis. Proteins placed by automatic annotation (unreviewed entries).

Sub-pathway: isopentenyl diphosphate from 1-deoxy-D-xylulose 5-phosphate
Step 1 of 6: 1-deoxy-D-xylulose-5-phosphate reductoisomerase (EC 1.1.1.267). Genes: dxr (FMM08_13510, A0A5C8ZE92)
  2-C-methyl-D-erythritol 4-phosphate + NADP(+) = 1-deoxy-D-xylulose 5-phosphate + NADPH + H(+) [RHEA:13717]
Step 2 of 6: 2-C-methyl-D-erythritol 4-phosphate cytidylyltransferase (EC 2.7.7.60). Genes: ispD (FMM08_12340, A0A5C8ZEF7)
  2-C-methyl-D-erythritol 4-phosphate + CTP + H(+) = 4-CDP-2-C-methyl-D-erythritol + diphosphate [RHEA:13429]
Step 3 of 6: 4-(cytidine 5'-diphospho)-2-C-methyl-D-erythritol kinase (EC 2.7.1.148). Genes: ispE (FMM08_09645, A0A5C8ZGR8)
  4-CDP-2-C-methyl-D-erythritol + ATP = 4-CDP-2-C-methyl-D-erythritol 2-phosphate + ADP + H(+) [RHEA:18437]
Step 4 of 6: 2-C-methyl-D-erythritol 2,4-cyclodiphosphate synthase (EC 4.6.1.12). Genes: ispF (FMM08_12345, A0A5C8ZGA2)
  4-CDP-2-C-methyl-D-erythritol 2-phosphate = 2-C-methyl-D-erythritol 2,4-cyclic diphosphate + CMP [RHEA:23864]
Step 5 of 6: (E)-4-hydroxy-3-methylbut-2-enyl-diphosphate synthase (flavodoxin) (EC 1.17.7.3). Genes: ispG (FMM08_13500, A0A5C8ZDA5)
  (2E)-4-hydroxy-3-methylbut-2-enyl diphosphate + oxidized [flavodoxin] + H2O + 2 H(+) = 2-C-methyl-D-erythritol 2,4-cyclic diphosphate + reduced [flavodoxin] [RHEA:43604]
Step 6 of 6: 4-hydroxy-3-methylbut-2-enyl diphosphate reductase (EC 1.17.7.4). Genes: ispH (FMM08_10250, A0A5C8ZGX0)
  dimethylallyl diphosphate + 2 oxidized [2Fe-2S]-[ferredoxin] + H2O = (2E)-4-hydroxy-3-methylbut-2-enyl diphosphate + 2 reduced [2Fe-2S]-[ferredoxin] + 2 H(+) [RHEA:24825]
  isopentenyl diphosphate + 2 oxidized [2Fe-2S]-[ferredoxin] + H2O = (2E)-4-hydroxy-3-methylbut-2-enyl diphosphate + 2 reduced [2Fe-2S]-[ferredoxin] + 2 H(+) [RHEA:24488]
